TXNL1: predicted functional interactions
Reactome functional interaction network. Organism: Homo sapiens.

- TXNL1 has a predicted functional interaction (classifier score) with PSMD14 (0.90).